# Cyanoamino acid metabolism - Arthrobacter jiangjiafuii
KEGG pathway ajg00460
Organism: Arthrobacter jiangjiafuii (Prokaryotes > Bacteria > Actinomycetota > Arthrobacter)
Projected from a reference pathway through KEGG orthologs, so not all of it need apply to this organism.
Class: Metabolism > Metabolism of other amino acids

Reactions
Formamide => Ammonia. Formamide + H2O <=> Formate + Ammonia (R00524, EC 3.5.1.49). Catalysed by formamidase: KKR91_14310.
L-Asparagine => L-Aspartate. L-Asparagine + H2O <=> L-Aspartate + Ammonia (R00485, EC 3.5.1.1). Catalysed by L-asparaginase: KKR91_03125.
Dhurrin => (S)-4-Hydroxymandelonitrile. Dhurrin + H2O <=> (S)-4-Hydroxymandelonitrile + beta-D-Glucose (R10035, EC 3.2.1.21). Catalysed by beta-glucosidase: KKR91_03490, KKR91_09640; beta-glucosidase: KKR91_09535.
Glycine <=> L-Serine. 5,10-Methylenetetrahydrofolate + Glycine + H2O <=> Tetrahydrofolate + L-Serine (R00945, EC 2.1.2.1). Catalysed by glycine hydroxymethyltransferase: KKR91_04440, KKR91_16180.
Prunasin => Mandelonitrile. Prunasin + H2O <=> Mandelonitrile + D-Glucose (R02558, EC 3.2.1.21). Catalysed by beta-glucosidase: KKR91_03490, KKR91_09640; beta-glucosidase: KKR91_09535.
Amygdalin => Prunasin. Prunasin + D-Glucose <=> Amygdalin + H2O (R02985, EC 3.2.1.21). Catalysed by beta-glucosidase: KKR91_03490, KKR91_09640; beta-glucosidase: KKR91_09535.
Lotaustralin => (2R)-2-Hydroxy-2-methylbutanenitrile. Lotaustralin + H2O <=> (2R)-2-Hydroxy-2-methylbutanenitrile + beta-D-Glucose (R10039, EC 3.2.1.21). Catalysed by beta-glucosidase: KKR91_03490, KKR91_09640; beta-glucosidase: KKR91_09535.
Linamarin => Acetone cyanohydrin. Linamarin + H2O <=> Acetone cyanohydrin + beta-D-Glucose (R10040, EC 3.2.1.21). Catalysed by beta-glucosidase: KKR91_03490, KKR91_09640; beta-glucosidase: KKR91_09535.
